Organism: Helicobacter felis ATCC 49179. Proteins placed by automatic annotation (unreviewed entries).

Sub-pathway: D-glyceraldehyde 3-phosphate and glycerone phosphate from D-glucose
Step 2 of 4: glucose-6-phosphate isomerase (EC 5.3.1.9). Genes: pgi1 (Hfelis_04960, E7A9V2)
  alpha-D-glucose 6-phosphate = beta-D-fructose 6-phosphate [RHEA:11816]

Sub-pathway: D-glyceraldehyde 3-phosphate from glycerone phosphate
Step 1 of 1: triose-phosphate isomerase (EC 5.3.1.1). Genes: tpiA (Hfelis_14060, E7AAB7)
  D-glyceraldehyde 3-phosphate = dihydroxyacetone phosphate [RHEA:18585]

Sub-pathway: pyruvate from D-glyceraldehyde 3-phosphate
Step 2 of 5: phosphoglycerate kinase (EC 2.7.2.3). Genes: pgk (Hfelis_08120, E7ABS3)
  (2R)-3-phosphoglycerate + ATP = (2R)-3-phospho-glyceroyl phosphate + ADP [RHEA:14801]
Step 3 of 5: phosphoglycerate mutase (2,3-diphosphoglycerate-dependent) (EC 5.4.2.11); phosphoglycerate mutase (2,3-diphosphoglycerate-independent) (EC 5.4.2.12). Genes: pgm (Hfelis_09690, E7ACM2)
  (2R)-2-phosphoglycerate = (2R)-3-phosphoglycerate [RHEA:15901]
Step 4 of 5: phosphopyruvate hydratase (EC 4.2.1.11). Genes: eno (Hfelis_09740, E7ACM7)
  (2R)-2-phosphoglycerate = phosphoenolpyruvate + H2O [RHEA:10164]

Pathway: glycolysis (carbohydrate degradation) in Helicobacter felis ATCC 49179.
